Clusters of the STRING functional association network
Organism: Nitrosopumilus piranensis

Oxidoreduction-driven active transmembrane transporter activity, and Oxidative phosphorylation: AJM91240.1, AJM91241.1, AJM91744.1, ctaD, AJM91880.1, AJM91881.1, AJM91882.1, AJM91883.1, AJM91884.1, AJM91885.1, AJM91886.1, ndhE, AJM91888.1, AJM91889.1, AJM91890.1, ctaB-2
NADH dehydrogenase (quinone) activity, and Quinone binding: AJM91880.1, AJM91881.1, AJM91882.1, AJM91883.1, AJM91884.1, AJM91885.1, AJM91886.1, ndhE, AJM91889.1, AJM91890.1
Cytochrome-c oxidase activity, and Heme biosynthesis: AJM91240.1, AJM91241.1, AJM91744.1, ctaD, ctaB-2
Mixed, incl. Proton-transporting two-sector ATPase complex, and Inorganic diphosphatase activity: AJM91521.1, AJM91558.1, AJM91563.1, atpE, atpA, atpB, atpD, AJM91568.1, atpE-2, AJM91669.1, AJM92145.1, AJM92146.1, AJM92147.1, ppa, AJM92149.1, AJM92150.1, AJM92251.1, AJM92989.1
Proton-transporting two-sector ATPase complex: AJM91558.1, AJM91563.1, atpE, atpA, atpB, atpD, atpE-2, AJM92251.1
Mixed, incl. Inorganic diphosphatase activity, and Metalloendopeptidase activity: AJM92145.1, AJM92146.1, AJM92147.1, ppa, AJM92149.1
DNA alkylation, and DNA topoisomerase type I (single strand cut, ATP-independent) activity: AJM92015.1, AJM92016.1, AJM92017.1, AJM92018.1, mjaIIIM
Mostly uncharacterized, incl. DHH phosphoesterase superfamily, and Serine family amino acid biosynthetic process: AJM91462.1, AJM91463.1, AJM91760.1, AJM91762.1, AJM91763.1, AJM92222.1, AJM92223.1, AJM92358.1, AJM92359.1, AJM92360.1, AJM93081.1, AJM93363.1, AJM93364.1, AJM93366.1, AJM93367.1, serS, AJM93370.1, AJM93371.1, AJM93372.1, AJM93373.1, AJM93374.1, AJM93375.1, AJM93377.1, AJM93378.1
Mixed, incl. Serine family amino acid biosynthetic process, and RNA binding: AJM93363.1, AJM93364.1, AJM93366.1, AJM93367.1, serS, AJM93370.1, AJM93371.1, AJM93372.1, AJM93373.1, AJM93374.1, AJM93375.1, AJM93377.1, AJM93378.1
Mixed, incl. Cysteine synthase activity, and Gas vesicle: AJM93371.1, AJM93372.1, AJM93373.1, AJM93374.1, AJM93375.1
Mixed, incl. RNA binding, and CTAG/Pcc1 family: AJM93364.1, AJM93366.1, AJM93367.1, serS, AJM93370.1
Mixed, incl. Vancomycin resistance, and AraC-like ligand binding domain: AJM91760.1, AJM91762.1, AJM91763.1, AJM92358.1, AJM92359.1, AJM92360.1, AJM93081.1
glutaminyl-tRNA synthase (glutamine-hydrolyzing) activity, and Aminobenzoate degradation: acyP, AJM91340.1, gatD, gatE, AJM91343.1
Mixed, incl. JAB domain, prokaryotic, and Polyketide cyclase/dehydrase: AJM92737.1, AJM92738.1, AJM92739.1, AJM92740.1, AJM92741.1, AJM92742.1
Mixed, incl. Water-soluble vitamin biosynthetic process, and Amino acid salvage: AJM91650.1, ribE, ribB, ribH, gch, AJM91656.1, ribD, AJM91658.1, AJM91659.1, AJM91660.1, mtnA, bioD, bioA, AJM92612.1, bioB, AJM92614.1, thi4, thiC, AJM92944.1, AJM92945.1, AJM92946.1, AJM93267.1, AJM93268.1, AJM93270.1, mtnP, AJM93314.1, AJM93315.1, AJM93316.1, AJM93317.1, thiL
Mixed, incl. Water-soluble vitamin biosynthetic process, and Hemerythrin-like: AJM91650.1, ribE, ribB, ribH, gch, AJM91656.1, ribD, AJM91658.1, AJM91659.1, AJM91660.1, bioD, bioA, AJM92612.1, bioB, AJM92614.1, thi4, thiC, AJM92944.1, AJM92945.1, AJM92946.1, AJM93314.1, AJM93315.1, AJM93316.1, AJM93317.1, thiL
Water-soluble vitamin biosynthetic process, and Hemerythrin-like: AJM91650.1, ribE, ribB, ribH, gch, AJM91656.1, ribD, AJM91658.1, AJM91659.1, AJM91660.1, bioD, bioA, AJM92612.1, bioB, AJM92614.1, thi4, thiC, AJM92944.1, AJM92945.1, AJM92946.1
Riboflavin metabolism: ribE, ribB, ribH, gch, AJM91656.1, ribD
Biotin metabolic process, and Thiamine metabolism: bioD, bioA, AJM92612.1, bioB, AJM92614.1, thi4, thiC, AJM92944.1, AJM92945.1, AJM92946.1
Thiamine metabolism: thi4, thiC, AJM92944.1, AJM92945.1, AJM92946.1
Biotin metabolic process: bioD, bioA, AJM92612.1, bioB, AJM92614.1
Mixed, incl. Thiamine biosynthesis, and Phosphoglucosamine mutase activity: AJM93314.1, AJM93315.1, AJM93316.1, AJM93317.1, thiL
Amino acid salvage, and Modulation by Mtb of host immune system: mtnA, AJM93267.1, AJM93268.1, AJM93270.1, mtnP
Mixed, incl. DNA metabolic process, and TSP type-3 repeat: AJM91225.1, taw1, AJM91439.1, AJM91440.1, AJM91441.1, AJM91442.1, AJM91443.1, AJM91486.1, AJM91574.1, AJM91604.1, AJM91620.1, AJM91621.1, AJM91679.1, AJM91711.1, AJM91782.1, AJM91835.1, AJM91836.1, AJM91837.1, AJM91838.1, AJM91839.1, AJM91840.1, AJM91858.1, AJM91981.1, AJM91982.1, AJM92024.1, AJM92056.1, AJM92072.1, AJM92084.1, AJM92187.1, AJM92306.1, AJM92348.1, AJM92349.1, AJM92350.1, AJM92351.1, AJM92352.1, AJM92414.1, AJM92490.1, AJM92512.1, AJM92688.1, AJM92728.1, AJM92756.1, AJM92792.1, AJM92864.1, AJM92927.1, AJM92929.1, AJM92987.1, AJM93023.1, AJM93024.1, AJM93125.1, AJM93188.1, AJM93219.1, AJM93242.1, AJM93269.1, AJM93310.1, AJM93325.1, AJM93382.1, AJM93383.1, AJM93384.1, AJM93385.1
Mixed, incl. TSP type-3 repeat, and DNA metabolic process: AJM91225.1, taw1, AJM91439.1, AJM91440.1, AJM91441.1, AJM91442.1, AJM91443.1, AJM91486.1, AJM91574.1, AJM91604.1, AJM91620.1, AJM91621.1, AJM91679.1, AJM91711.1, AJM91782.1, AJM91835.1, AJM91836.1, AJM91837.1, AJM91838.1, AJM91839.1, AJM91840.1, AJM91858.1, AJM91981.1, AJM91982.1, AJM92024.1, AJM92056.1, AJM92072.1, AJM92084.1, AJM92187.1, AJM92306.1, AJM92414.1, AJM92490.1, AJM92512.1, AJM92688.1, AJM92728.1, AJM92756.1, AJM92792.1, AJM92864.1, AJM92927.1, AJM92929.1, AJM92987.1, AJM93023.1, AJM93024.1, AJM93125.1, AJM93188.1, AJM93219.1, AJM93242.1, AJM93269.1, AJM93310.1, AJM93325.1, AJM93382.1, AJM93383.1, AJM93384.1, AJM93385.1
Mixed, incl. TSP type-3 repeat, and DNA metabolic process: AJM91225.1, taw1, AJM91439.1, AJM91440.1, AJM91441.1, AJM91442.1, AJM91443.1, AJM91486.1, AJM91574.1, AJM91604.1, AJM91620.1, AJM91621.1, AJM91679.1, AJM91711.1, AJM91782.1, AJM91858.1, AJM91981.1, AJM91982.1, AJM92024.1, AJM92056.1, AJM92072.1, AJM92084.1, AJM92187.1, AJM92306.1, AJM92414.1, AJM92490.1, AJM92512.1, AJM92688.1, AJM92728.1, AJM92756.1, AJM92792.1, AJM92864.1, AJM92927.1, AJM92929.1, AJM92987.1, AJM93023.1, AJM93024.1, AJM93125.1, AJM93188.1, AJM93219.1, AJM93242.1, AJM93269.1, AJM93310.1, AJM93325.1, AJM93382.1, AJM93383.1, AJM93384.1, AJM93385.1
Mostly uncharacterized, incl. TSP type-3 repeat, and Nuclear chromosome segregation: AJM91225.1, taw1, AJM91486.1, AJM91574.1, AJM91604.1, AJM91620.1, AJM91621.1, AJM91679.1, AJM91711.1, AJM91782.1, AJM91858.1, AJM91981.1, AJM91982.1, AJM92024.1, AJM92056.1, AJM92072.1, AJM92084.1, AJM92187.1, AJM92306.1, AJM92414.1, AJM92490.1, AJM92512.1, AJM92688.1, AJM92728.1, AJM92756.1, AJM92792.1, AJM92864.1, AJM92927.1, AJM92929.1, AJM92987.1, AJM93023.1, AJM93024.1, AJM93125.1, AJM93188.1, AJM93219.1, AJM93242.1, AJM93269.1, AJM93310.1, AJM93325.1, AJM93382.1, AJM93383.1, AJM93384.1, AJM93385.1
Mostly uncharacterized, incl. Nuclear chromosome segregation, and Integrase/recombinase, N-terminal: AJM91225.1, taw1, AJM91486.1, AJM91574.1, AJM91604.1, AJM91679.1, AJM91711.1, AJM91782.1, AJM91858.1, AJM91981.1, AJM91982.1, AJM92024.1, AJM92056.1, AJM92072.1, AJM92084.1, AJM92187.1, AJM92306.1, AJM92414.1, AJM92490.1, AJM92512.1, AJM92688.1, AJM92728.1, AJM92756.1, AJM92792.1, AJM92864.1, AJM92927.1, AJM92929.1, AJM92987.1, AJM93023.1, AJM93024.1, AJM93125.1, AJM93188.1, AJM93219.1, AJM93242.1, AJM93269.1, AJM93310.1, AJM93325.1
Mixed, incl. Nuclear chromosome segregation, and ArsR-like helix-turn-helix domain: AJM91574.1, AJM91604.1, AJM91679.1, AJM91782.1, AJM91858.1, AJM91981.1, AJM91982.1, AJM92024.1, AJM92084.1, AJM92306.1, AJM92512.1, AJM92688.1, AJM92728.1, AJM92756.1, AJM92987.1, AJM93023.1, AJM93024.1, AJM93125.1, AJM93219.1, AJM93242.1, AJM93310.1
Mixed, incl. Sister chromatid cohesion, and Trm112-like: AJM91574.1, AJM91604.1, AJM91679.1, AJM91782.1, AJM91858.1, AJM92084.1, AJM92512.1, AJM92688.1, AJM92728.1, AJM92756.1, AJM92987.1, AJM93125.1, AJM93219.1, AJM93242.1, AJM93310.1
Mixed, incl. Sister chromatid cohesion, and Armadillo-type fold: AJM91604.1, AJM91679.1, AJM91782.1, AJM91858.1, AJM92512.1, AJM92688.1, AJM92756.1, AJM92987.1, AJM93125.1, AJM93310.1
Sister chromatid cohesion, and TSP type-3 repeat: AJM91782.1, AJM92512.1, AJM92688.1, AJM92987.1, AJM93125.1
Mixed, incl. Trm112-like, and Cdc6, C-terminal: AJM91574.1, AJM92084.1, AJM92728.1, AJM93219.1, AJM93242.1
Mixed, incl. ACT domain , and FecR protein: AJM91486.1, AJM92056.1, AJM92414.1, AJM92490.1, AJM92864.1, AJM92927.1, AJM92929.1, AJM93188.1, AJM93269.1, AJM93325.1
Mixed, incl. ACT domain , and AAA domain, group 15: AJM91486.1, AJM92414.1, AJM92864.1, AJM92927.1, AJM93269.1
Mixed, incl. Transition metal ion transmembrane transporter activity, and DnaJ domain: AJM91439.1, AJM91440.1, AJM91441.1, AJM91442.1, AJM91443.1
Mixed, incl. Thioredoxin, and Immunoglobulin-like fold: AJM91835.1, AJM91836.1, AJM91837.1, AJM91838.1, AJM91839.1
Structural molecule activity: rpl, rps6e, rps19e, rpl44e, rpl7ae, rps28e, rpl24e, infB, rps, rps-2, rps-3, AJM91968.1, rps-4, rps-5, rpl39e, rpl31e, AJM92071.1, rps-6, AJM92460.1, AJM92467.1, rpl3p, rpl-2, rpl23p, rps-7, rpl22p, rps-8, rpl29p, rps17p, rpl-3, rpl24p, rps4e, rpl-4, AJM92637.1, rps-9, rpl-5, fusA, proS, map, AJM92953.1, eif5a, rpl10e, rpl37ae, rpl18e, rpl-6, AJM93147.1, rpl15p, rpl30p, rps-10, rpl18p, AJM93186.1, rpl19e, rpl-7, rpl-8, rplP, rpl-9, rpl21e, AJM93306.1, rps-11, rps-12, rps3ae
RmlC-like jelly roll fold, and SHOCT domain: AJM92348.1, AJM92349.1, AJM92350.1, AJM92351.1, AJM92352.1
Cupredoxin, and Galactose oxidase/kelch, beta-propeller: AJM91437.1, AJM91438.1, AJM91599.1, AJM91605.1, AJM91606.1, speE, AJM91608.1, AJM91609.1, AJM91610.1, AJM91611.1, AJM91612.1, AJM91613.1, AJM91614.1, AJM91615.1, AJM91622.1, AJM91746.1, AJM92030.1, nirK, AJM92472.1, AJM93297.1, AJM93309.1
